L-leucine biosynthesis in Meyerozyma guilliermondii ATCC 6260

Class: Amino-acid biosynthesis. Proteins placed by automatic annotation (unreviewed entries).

Sub-pathway: L-leucine from 3-methyl-2-oxobutanoate
Step 2 of 4: 3-isopropylmalate dehydratase (EC 4.2.1.33). Genes: PGUG_01147 (A5DCZ2)
  (2R,3S)-3-isopropylmalate = (2S)-2-isopropylmalate [RHEA:32287]
Step 3 of 4: 3-isopropylmalate dehydrogenase (EC 1.1.1.85). Genes: PGUG_04278 (A5DLX7)
  (2R,3S)-3-isopropylmalate + NAD(+) = 4-methyl-2-oxopentanoate + CO2 + NADH [RHEA:32271]
